Organism: Salinicoccus sediminis. Proteins placed by automatic annotation (unreviewed entries).

Sub-pathway: XMP from xanthine
Step 1 of 1: xanthine phosphoribosyltransferase (EC 2.4.2.22). Genes: xpt (WN59_12690, A0A0M2SJ78)
  XMP + diphosphate = xanthine + 5-phospho-alpha-D-ribose 1-diphosphate [RHEA:10800]

Pathway: XMP biosynthesis via salvage pathway (purine metabolism) in Salinicoccus sediminis.
